Protein export - Cohnella herbarum
KEGG pathway cheb03060
Organism: Cohnella herbarum (Prokaryotes > Bacteria > Bacilli > Cohnella)
Derived from the reference map by orthology, which does not show that the pathway is active here.
Class: Genetic Information Processing > Folding, sorting and degradation

The protein export is the active transport of proteins from the cytoplasm to the exterior of the cell, or to the periplasmic compartment in Gram-negative bacteria. The sec dependent pathway is the general protein export system that transports newly synthesized proteins into or across the cell membrane. The translocation channel is formed from a conserved trimeric membrane protein complex, called the Sec61/SecY complex. The twin-arginine translocation (Tat) pathway is another protein transport system that transports folded proteins in bacteria, archaea, and chloroplasts. Many Tat systems comprise three functionally different membrane proteins, TatA, TatB, and TatC, but TatA and TatE seem to have overlapping functions, with TatA having by far the more important role.

Genes:
- ffs (HH215_25580): signal recognition particle 4.5S RNA [K01983]
- HH215_05085: accessory Sec system translocase SecA2 [K03070; EC 7.4.2.8]
- secA (HH215_19785): preprotein translocase subunit SecA [K03070; EC 7.4.2.8]
- secE (HH215_19280): preprotein translocase subunit SecE [K03073]
- secG (HH215_25885): preprotein translocase subunit SecG [K03075]
- secY (HH215_19090): preprotein translocase subunit SecY [K03076]
- lspA (HH215_10540): signal peptidase II [K03101; EC 3.4.23.36]
- ffh (HH215_09635): signal recognition particle protein [K03106; EC 3.6.5.4]
- ftsY (HH215_09710): signal recognition particle-docking protein FtsY [K03110]
- tatA (HH215_07735): twin-arginine translocase TatA/TatE family subunit [K03116]
- tatC (HH215_07830): sec-independent protein translocase protein TatC [K03118]
- tatC (HH215_31385): sec-independent protein translocase protein TatC [K03118]
- yajC (HH215_00565): preprotein translocase subunit YajC [K03210]
- yidC (HH215_05310): membrane protein insertase YidC [K03217]
- HH215_23115: YidC/Oxa1 family membrane protein insertase [K03217]
